Pathway: Galactose metabolism - Snodgrassella alvi
KEGG pathway salv00052
Organism: Snodgrassella alvi (Prokaryotes > Bacteria > Betaproteobacteria > Snodgrassella)
The steps and any description are KEGG's general ones. This genome's genes are matched to them by orthology.
Only part of this genome's gene assignments is listed here.
Class: Metabolism > Carbohydrate metabolism

Galactose degradation, Leloir pathway, galactose => alpha-D-glucose-1P (module M00632, partly present):
1) D-Galactose <=> alpha-D-Galactose (R10619, EC 5.1.3.3). Catalysed by aldose 1-epimerase: SALWKB2_0795.
2) alpha-D-Galactose => alpha-D-Galactose 1-phosphate. Reaction R01092.
3) alpha-D-Galactose 1-phosphate + UDP-glucose <=> UDP-alpha-D-galactose + D-Glucose 1-phosphate. Reaction R00955.
4) UDP-alpha-D-galactose <=> UDP-glucose. UDP-glucose <=> UDP-alpha-D-galactose (R00291, EC 5.1.3.2). Catalysed by UDP-glucose 4-epimerase: SALWKB2_2253.

Further reactions:
- D-Glucose 1-phosphate <=> UDP-glucose. UTP + D-Glucose 1-phosphate <=> Diphosphate + UDP-glucose (R00289, EC 2.7.7.9). Catalysed by UTP--glucose-1-phosphate uridylyltransferase: SALWKB2_1762, SALWKB2_1997.
- D-Glucose 1-phosphate <=> alpha-D-Glucose 6-phosphate (R00959, EC 5.4.2.2). Catalysed by phosphomannomutase / phosphoglucomutase: SALWKB2_1231.
